Organism: Petrimonas mucosa ING2-E5A, genome GCF_900095795.1 (Bacteroidota); 33 of 33 orthologous groups of one pathway present.

- RplA, Ribosomal protein L1 (COG0081): ING2E5A_RS11735 (WP_071137555.1, 232 aa)
- RplB, Ribosomal protein L2 (COG0090): ING2E5A_RS11400 (WP_071137498.1, 275 aa)
- RplC, Ribosomal protein L3 (COG0087): ING2E5A_RS11415 (WP_071137501.1, 205 aa)
- RplD, Ribosomal protein L4 (COG0088): ING2E5A_RS11410 (WP_071137500.1, 209 aa)
- RplE, Ribosomal protein L5 (COG0094): ING2E5A_RS11355 (WP_071138342.1, 166 aa)
- RplF, Ribosomal protein L6P/L9E (COG0097): ING2E5A_RS11340 (WP_071137487.1, 184 aa)
- RplI, Ribosomal protein L9 (COG0359): ING2E5A_RS03410 (WP_071136197.1, 147 aa)
- RplJ, Ribosomal protein L10 (COG0244): ING2E5A_RS11740 (WP_071137556.1, 174 aa)
- RplK, Ribosomal protein L11 (COG0080): ING2E5A_RS11730 (WP_071137554.1, 147 aa)
- RplL, Ribosomal protein L7/L12 (COG0222): ING2E5A_RS11745 (WP_071137557.1, 126 aa)
- RplM, Ribosomal protein L13 (COG0102): ING2E5A_RS03575 (WP_071136225.1, 151 aa)
- RplN, Ribosomal protein L14 (COG0093): ING2E5A_RS11365 (WP_071137491.1, 121 aa)
- RplO, Ribosomal protein L15 (COG0200): ING2E5A_RS11325 (WP_071137484.1, 148 aa)
- RplP, Ribosomal protein L16/L10AE (COG0197): ING2E5A_RS11380 (WP_071137494.1, 142 aa)
- RplQ, Ribosomal protein L17 (COG0203): ING2E5A_RS11285 (WP_071137476.1, 187 aa)
- RplR, Ribosomal protein L18 (COG0256): ING2E5A_RS11335 (WP_071137486.1, 114 aa)
- RplS, Ribosomal protein L19 (COG0335): ING2E5A_RS08480 (WP_071137030.1, 116 aa)
- RplT, Ribosomal protein L20 (COG0292): ING2E5A_RS02150 (WP_071135992.1, 114 aa)
- RplU, Ribosomal protein L21 (COG0261): ING2E5A_RS08070 (WP_071136959.1, 103 aa)
- RplV, Ribosomal protein L22 (COG0091): ING2E5A_RS11390 (WP_071137496.1, 136 aa)
- RplW, Ribosomal protein L23 (COG0089): ING2E5A_RS11405 (WP_071137499.1, 97 aa)
- RplX, Ribosomal protein L24 (COG0198): ING2E5A_RS11360 (WP_071137490.1, 106 aa)
- RplY, Ribosomal protein L25 (general stress protein Ctc) (COG1825): ING2E5A_RS14775 (WP_071138065.1, 192 aa)
- RpmA, Ribosomal protein L27 (COG0211): ING2E5A_RS08075 (WP_071136960.1, 87 aa)
- RpmB, Ribosomal protein L28 (COG0227): ING2E5A_RS04510 (WP_071138197.1, 79 aa)
- RpmC, Ribosomal protein L29 (COG0255): ING2E5A_RS11375 (WP_071137493.1, 66 aa)
- RpmD, Ribosomal protein L30/L7E (COG1841): ING2E5A_RS15100 (WP_083373325.1, 58 aa)
- RpmE, Ribosomal protein L31 (COG0254): ING2E5A_RS08130 (WP_071138273.1, 84 aa)
- RpmF, Ribosomal protein L32 (COG0333): ING2E5A_RS14995 (WP_083373212.1, 61 aa)
- RpmG, Ribosomal protein L33 (COG0267): ING2E5A_RS04515 (WP_071136378.1, 62 aa)
- RpmH, Ribosomal protein L34 (COG0230): ING2E5A_RS10690 (WP_071137388.1, 46 aa)
- RpmI, Ribosomal protein L35 (COG0291): ING2E5A_RS02145 (WP_071135991.1, 65 aa)
- RpmJ, Ribosomal protein L36 (COG0257): ING2E5A_RS15095 (WP_076929107.1, 38 aa)

Pathway or system: Ribosome 50S subunit.
